Beta-alanine metabolism in Gordonia rubripertincta NBRC 101908
Subsystem of AGORA2 Gordonia rubripertincta NBRC 101908, a genome-scale metabolic model of Gordonia rubripertincta NBRC 101908, version 2.01. It holds 6 reactions and 21 genes.
Reactions are grouped by the subsystem they have in other AGORA2 strains.

1. 3-Hydroxyisobutyryl-Coenzyme A Hydrolase, EC 3.1.2.4
   3-hydroxypropanoyl-CoA(4-) + Water → 3-hydroxypropionate + Coenzyme A + proton  (cytoplasm)
   Genes: g.23931.CDS.4002 or g.23931.CDS.2018
   MetaNetX MNXR160

2. Aminobutyraldehyde Dehydrogenase, EC 1.2.1.-, 1.2.1.19, 1.2.1.3
   4-Aminobutanal + Water + Nicotinamide adenine dinucleotide → 4-Aminobutanoate + 2 proton + Nicotinamide adenine dinucleotide - reduced  (cytoplasm)
   Genes: g.23931.CDS.1893 or g.23931.CDS.949 or g.23931.CDS.1051 or g.23931.CDS.1394 or g.23931.CDS.3733 or g.23931.CDS.3345 or g.23931.CDS.4250 or g.23931.CDS.2413 or g.23931.CDS.3321 or g.23931.CDS.2676 or g.23931.CDS.3524 or g.23931.CDS.1812 or g.23931.CDS.4695 or g.23931.CDS.4257 or g.23931.CDS.3195 or g.23931.CDS.3607 or g.23931.CDS.450
   Rhea 19108; KEGG R02549; MetaNetX MNXR95191

3. 4-Aminobutyraldehyde:nad[c]+ oxidoreductase, EC 1.2.1.3
   4-Aminobutanal + Water + Nicotinamide adenine dinucleotide phosphate ⇌ 4-Aminobutanoate + 2 proton + Nicotinamide adenine dinucleotide phosphate - reduced  (cytoplasm)
   Genes: g.23931.CDS.3733 or g.23931.CDS.3345 or g.23931.CDS.4250 or g.23931.CDS.2413 or g.23931.CDS.3321 or g.23931.CDS.2676 or g.23931.CDS.1812 or g.23931.CDS.3524 or g.23931.CDS.4695 or g.23931.CDS.3607 or g.23931.CDS.4257 or g.23931.CDS.3195 or g.23931.CDS.1893 or g.23931.CDS.949 or g.23931.CDS.1051 or g.23931.CDS.1394
   MetaNetX MNXR14923

4. Aspartate 1-Decarboxylase, EC 4.1.1.11, 4.1.1.15
   L-aspartate + proton → beta-alanine + Carbon dioxide  (cytoplasm)
   Genes: 1077975.4.2081.peg
   Rhea 19500; KEGG R00489; MetaNetX MNXR96077

5. B-alanine-pyruvate aminotransferase, EC 2.6.1.18
   beta-alanine + Pyruvate ⇌ L-alanine + 3-oxopropanoate  (cytoplasm)
   Genes: g.23931.CDS.1570
   MetaNetX MNXR738

6. Beta-Aminopropion Aldehyde:NAD+ Oxidoreductase
   beta-Aminopropion aldehyde + Water + Nicotinamide adenine dinucleotide → beta-alanine + 2 proton + Nicotinamide adenine dinucleotide - reduced  (cytoplasm)
   Genes: g.23931.CDS.3524 or g.23931.CDS.1812 or g.23931.CDS.4695 or g.23931.CDS.3195 or g.23931.CDS.4257 or g.23931.CDS.3607 or g.23931.CDS.2413 or g.23931.CDS.3321 or g.23931.CDS.2676 or g.23931.CDS.3345 or g.23931.CDS.4250 or g.23931.CDS.3733 or g.23931.CDS.1394 or g.23931.CDS.949 or g.23931.CDS.1051 or g.23931.CDS.1893
   MetaNetX MNXR95891

Genes: g.23931.CDS.4002, g.23931.CDS.2018, g.23931.CDS.1893, g.23931.CDS.949, g.23931.CDS.1051, g.23931.CDS.1394, g.23931.CDS.3733, g.23931.CDS.3345, g.23931.CDS.4250, g.23931.CDS.2413, g.23931.CDS.3321, g.23931.CDS.2676, g.23931.CDS.3524, g.23931.CDS.1812, g.23931.CDS.4695, g.23931.CDS.4257, g.23931.CDS.3195, g.23931.CDS.3607, g.23931.CDS.450, g.23931.CDS.1570, 1077975.4.2081.peg